MapMan bin: Lipid metabolism > glycerolipid biosynthesis > phosphatidate > endoplasmic reticulum phosphatidate biosynthesis > lysophosphatidate acyltransferase (LPAT)
Species: Trochodendron aralioides
Database: MapMan bin assignment (PLAZA 5.0)
Identifier: 5.2.1.2.4
Parent bin: Lipid metabolism > glycerolipid biosynthesis > phosphatidate > endoplasmic reticulum phosphatidate biosynthesis

Genes assigned to this bin (4):
- TAR369G0896
- TAR376G0169
- TAR623G0535
- TAR628G0717
